Pathway: Naphthalene degradation - Shewanella benthica
KEGG pathway sbk00626
Organism: Shewanella benthica (Prokaryotes > Bacteria > other Gammaproteobacteria > Shewanella)
Genes are placed on KEGG's reference pathway by orthology. The organism may not use every step.
Class: Metabolism > Xenobiotics biodegradation and metabolism

## Reactions
  1-Hydroxymethylnaphthalene => 1-Naphthaldehyde. 1-Hydroxymethylnaphthalene + NAD+ <=> 1-Naphthaldehyde + NADH + H+ (R06917, EC 1.1.1.1). Catalysed by S-(hydroxymethyl)glutathione dehydrogenase / alcohol dehydrogenase: frmA (SHEWBE_3965); acetaldehyde dehydrogenase / alcohol dehydrogenase: adhE (SHEWBE_2832); alcohol dehydrogenase: yiaY (SHEWBE_1797).
  (2-Naphthyl)methanol => 2-Naphthaldehyde. (2-Naphthyl)methanol + NAD+ <=> 2-Naphthaldehyde + NADH + H+ (R06927, EC 1.1.1.1). Catalysed by S-(hydroxymethyl)glutathione dehydrogenase / alcohol dehydrogenase: frmA; acetaldehyde dehydrogenase / alcohol dehydrogenase: adhE; alcohol dehydrogenase: yiaY.
